A KEGG organism pathway
Organism: Providencia sp. TYF-12 (Prokaryotes > Bacteria > Enterobacteria > Providencia)
Derived from the reference map by orthology, which does not show that the pathway is active here.
Only part of this genome's gene assignments is listed here.

Reaction sequence 1:
(1) L-Glutamate => N-Acetyl-L-glutamate. Acetyl-CoA + L-Glutamate <=> CoA + N-Acetyl-L-glutamate (R00259, EC 2.3.1.1). Catalysed by amino-acid N-acetyltransferase: argA (ABE954_17305).
(2) N-Acetyl-L-glutamate => N-Acetyl-L-glutamate 5-phosphate. ATP + N-Acetyl-L-glutamate <=> ADP + N-Acetyl-L-glutamate 5-phosphate (R02649, EC 2.7.2.8). Catalysed by acetylglutamate kinase: argB (ABE954_21155).
(3) N-Acetyl-L-glutamate 5-phosphate => N-Acetyl-L-glutamate 5-semialdehyde. N-Acetyl-L-glutamate 5-semialdehyde + Orthophosphate + NADP+ <=> N-Acetyl-L-glutamate 5-phosphate + NADPH + H+ (R03443, EC 1.2.1.38). Catalysed by N-acetyl-gamma-glutamyl-phosphate reductase: argC (ABE954_21160).
(4) N-Acetyl-L-glutamate 5-semialdehyde => N-Acetylornithine. N-Acetylornithine + 2-Oxoglutarate <=> N-Acetyl-L-glutamate 5-semialdehyde + L-Glutamate (R02283, EC 2.6.1.11). Catalysed by acetylornithine/N-succinyldiaminopimelate aminotransferase: ABE954_01845.
(5) N-Acetylornithine => L-Ornithine. N-Acetylornithine + H2O <=> Acetate + L-Ornithine (R00669, EC 3.5.1.16). Catalysed by acetylornithine deacetylase: ABE954_17635.

Reaction sequence 2 (genes listed for only part of it):
(1) L-Glutamate => N-Acetyl-L-glutamate. Reaction R00259 (argA), as in step 1 of reaction sequence 1.
(2) N-Acetyl-L-glutamate => N-Acetyl-L-glutamate 5-phosphate. Reaction R02649 (argB), as in step 2 of reaction sequence 1.
(3) N-Acetyl-L-glutamate 5-phosphate => N-Acetyl-L-glutamate 5-semialdehyde. Reaction R03443 (argC), as in step 3 of reaction sequence 1.
(4) N-Acetyl-L-glutamate 5-semialdehyde => N-Acetylornithine. Reaction R02283 (ABE954_01845), as in step 4 of reaction sequence 1.
(5) N-Acetylornithine + Carbamoyl phosphate => N-Acetyl-L-citrulline. Reaction R07245.
(6) N-Acetyl-L-citrulline => L-Citrulline. N-Acetyl-L-citrulline + H2O <=> Acetate + L-Citrulline (R09107, EC 3.5.1.16). Catalysed by acetylornithine deacetylase: ABE954_17635.
(7) L-Citrulline + L-Aspartate => N-(L-Arginino)succinate. Reaction R01954.
(8) N-(L-Arginino)succinate => L-Arginine + Fumarate. N-(L-Arginino)succinate <=> Fumarate + L-Arginine (R01086, EC 4.3.2.1). Catalysed by argininosuccinate lyase: argH (ABE954_21145).

Reaction sequence 3 (genes listed for only part of it):
(1) Ammonia => L-Glutamine. ATP + L-Glutamate + Ammonia <=> ADP + Orthophosphate + L-Glutamine (R00253, EC 6.3.1.2). Catalysed by glutamine synthetase: glnA (ABE954_01545).
(2) L-Glutamine => Carbamoyl phosphate. 2 ATP + L-Glutamine + HCO3- + H2O <=> 2 ADP + Orthophosphate + L-Glutamate + Carbamoyl phosphate (R00575, EC 6.3.5.5). Catalysed by carbamoyl-phosphate synthase large subunit: carB (ABE954_03650); carbamoyl-phosphate synthase small subunit: carA (ABE954_03645).
(3) Carbamoyl phosphate => L-Citrulline. Carbamoyl phosphate + L-Ornithine <=> Orthophosphate + L-Citrulline (R01398, EC 2.1.3.3). Catalysed by ornithine carbamoyltransferase: argF (ABE954_19940).
(4) L-Citrulline => N-(L-Arginino)succinate. Reaction R01954.
(5) N-(L-Arginino)succinate => L-Arginine. Reaction R01086 (argH), as in step 8 of reaction sequence 2.
(6) L-Arginine => CO2 + Ammonia. Reaction R13308.

Further reactions:
  L-Glutamate <=> Ammonia. L-Glutamate + NADP+ + H2O <=> 2-Oxoglutarate + Ammonia + NADPH + H+ (R00248, EC 1.4.1.4). Catalysed by glutamate dehydrogenase (NADP+): gdhA (ABE954_00695).
  L-Glutamine => Ammonia. L-Glutamine + H2O <=> L-Glutamate + Ammonia (R00256, EC 3.5.1.2, 6.3.5.5). Catalysed by glutaminase: glsB (ABE954_04550), glsA (ABE954_15955); carbamoyl-phosphate synthase large subunit: carB; carbamoyl-phosphate synthase small subunit: carA.
  Urea => Ammonia + HCO3-. Urea + 2 H2O <=> HCO3- + 2 Ammonia (R13420, EC 3.5.1.5). Catalysed by urease subunit beta: ABE954_04455; urease subunit gamma: ABE954_04450.
  2-Oxoglutarate => L-Glutamate. L-Alanine + 2-Oxoglutarate <=> Pyruvate + L-Glutamate (R00258, EC 2.6.1.2). Catalysed by alanine-synthesizing transaminase: ABE954_08795.
  2-Oxoglutarate => L-Glutamate. L-Aspartate + 2-Oxoglutarate <=> Oxaloacetate + L-Glutamate (R00355, EC 2.6.1.1). Catalysed by aspartate aminotransferase: ABE954_14775.

The pathway described above: Arginine biosynthesis - Providencia sp. TYF-12
KEGG pathway prov00220
Class: Metabolism > Amino acid metabolism

Modules complete in this genome:
  Ornithine biosynthesis, glutamate => ornithine (M00028)
